Pinene, camphor and geraniol degradation - Bradymonas sediminis
KEGG pathway bsed00907
Organism: Bradymonas sediminis (Prokaryotes > Bacteria > Deltaproteobacteria > Bradymonas)
Genes are placed on KEGG's reference pathway by orthology. The organism may not use every step.
Only part of this genome's gene assignments is listed here.
Class: Metabolism > Metabolism of terpenoids and polyketides

## Reactions
3-Hydroxy-3-(4-methylpent-3-en-1-yl)glutaryl-CoA => 7-Methyl-3-oxo-6-octenoyl-CoA. 3-Hydroxy-3-(4-methylpent-3-en-1-yl)glutaryl-CoA <=> 7-Methyl-3-oxo-6-octenoyl-CoA + Acetate (R08090, EC 4.1.3.4). Catalysed by hydroxymethylglutaryl-CoA lyase: DN745_19035.
7-Methyl-3-oxo-6-octenoyl-CoA => 5-Methylhex-4-enoyl-CoA. 7-Methyl-3-oxo-6-octenoyl-CoA + CoA <=> 5-Methylhex-4-enoyl-CoA + Acetyl-CoA (R08091, EC 2.3.1.16). Catalysed by acetyl-CoA acyltransferase: DN745_00530, DN745_13880.
(2E)-5-Methylhexa-2,4-dienoyl-CoA => 3-Hydroxy-5-methylhex-4-enoyl-CoA. (2E)-5-Methylhexa-2,4-dienoyl-CoA + H2O <=> 3-Hydroxy-5-methylhex-4-enoyl-CoA (R08093, EC 4.2.1.17). Catalysed by 3-hydroxyacyl-CoA dehydrogenase / enoyl-CoA hydratase / 3-hydroxybutyryl-CoA epimerase: fadJ (DN745_00535).
3-Hydroxy-5-methylhex-4-enoyl-CoA => 5-Methyl-3-oxo-4-hexenoyl-CoA. 3-Hydroxy-5-methylhex-4-enoyl-CoA + NAD+ <=> 5-Methyl-3-oxo-4-hexenoyl-CoA + NADH + H+ (R08094, EC 1.1.1.35). Catalysed by 3-hydroxyacyl-CoA dehydrogenase / enoyl-CoA hydratase / 3-hydroxybutyryl-CoA epimerase: fadJ.
5-Methyl-3-oxo-4-hexenoyl-CoA => 3-Methylcrotonyl-CoA. 5-Methyl-3-oxo-4-hexenoyl-CoA + CoA <=> 3-Methylcrotonyl-CoA + Acetyl-CoA (R08095, EC 2.3.1.16). Catalysed by acetyl-CoA acyltransferase: DN745_00530, DN745_13880.
cis-2-Methyl-5-isopropylhexa-2,5-dienoyl-CoA => 3-Hydroxy-2,6-dimethyl-5-methylene-heptanoyl-CoA. cis-2-Methyl-5-isopropylhexa-2,5-dienoyl-CoA + H2O <=> 3-Hydroxy-2,6-dimethyl-5-methylene-heptanoyl-CoA (R06411, EC 4.2.1.17). Catalysed by 3-hydroxyacyl-CoA dehydrogenase / enoyl-CoA hydratase / 3-hydroxybutyryl-CoA epimerase: fadJ.
trans-2-Methyl-5-isopropylhexa-2,5-dienoyl-CoA => 3-Hydroxy-2,6-dimethyl-5-methylene-heptanoyl-CoA. trans-2-Methyl-5-isopropylhexa-2,5-dienoyl-CoA + H2O <=> 3-Hydroxy-2,6-dimethyl-5-methylene-heptanoyl-CoA (R06412, EC 4.2.1.17). Catalysed by 3-hydroxyacyl-CoA dehydrogenase / enoyl-CoA hydratase / 3-hydroxybutyryl-CoA epimerase: fadJ.
